L-tryptophan biosynthesis in Halovenus aranensis

Class: Amino-acid biosynthesis. Proteins placed by automatic annotation (unreviewed entries).

Sub-pathway: L-tryptophan from chorismate
Step 1 of 5: anthranilate synthase (EC 4.1.3.27). Genes: trpE (SAMN05216226_11011, A0A1G8X017), SAMN05216226_11374 (A0A1G8Y6I8)
  chorismate + L-glutamine = anthranilate + pyruvate + L-glutamate + H(+) [RHEA:21732]
Step 2 of 5: anthranilate phosphoribosyltransferase (EC 2.4.2.18). Genes: trpD (SAMN05216226_1109, A0A1G8WZX0)
  N-(5-phospho-beta-D-ribosyl)anthranilate + diphosphate = 5-phospho-alpha-D-ribose 1-diphosphate + anthranilate [RHEA:11768]
Step 3 of 5: phosphoribosylanthranilate isomerase (EC 5.3.1.24). Genes: trpF (SAMN05216226_11010, A0A1G8WXN1)
  N-(5-phospho-beta-D-ribosyl)anthranilate = 1-(2-carboxyphenylamino)-1-deoxy-D-ribulose 5-phosphate [RHEA:21540]
Step 4 of 5: indole-3-glycerol-phosphate synthase (EC 4.1.1.48). Genes: trpC (SAMN05216226_10883, A0A1G8W7E9)
  1-(2-carboxyphenylamino)-1-deoxy-D-ribulose 5-phosphate + H(+) = (1S,2R)-1-C-(indol-3-yl)glycerol 3-phosphate + CO2 + H2O [RHEA:23476]
Step 5 of 5: tryptophan synthase (EC 4.2.1.20). Genes: trpA (SAMN05216226_10881, A0A1G8W5L1), trpB (SAMN05216226_10882, A0A1G8W7D0)
  (1S,2R)-1-C-(indol-3-yl)glycerol 3-phosphate + L-serine = D-glyceraldehyde 3-phosphate + L-tryptophan + H2O [RHEA:10532]

Not placed at a step:
Member: isochorismate synthase (EC 5.4.4.2). Genes: SAMN05216226_113116 (A0A1G8Y9D8)
  chorismate = isochorismate [RHEA:18985]
